A KEGG organism pathway
Organism: Ciona intestinalis (yellow sea squirt) (Eukaryotes > Animals > other Chordates > Tunicates)
Derived from the reference map by orthology, which does not show that the pathway is active here.

Interactions and regulation (reference wiring, genes placed by orthology):
- Key: -> activation, -| inhibition, => induced expression, =| repressed expression, --- binding, -+- dissociation, ..> indirect effect, -/- lost interaction, ... state change.
- Cyanocobalamin/Methylcobalamin/Cobamide coenzyme --- 100181296 [MMACHC]
- 100185885 [TCN2] --- Cyanocobalamin/Methylcobalamin/Cobamide coenzyme

Genes:
- 100185468: multidrug resistance-associated protein 1-like [K05665; EC 7.6.2.3]
- 100185933: multidrug resistance-associated protein 1-like [K05665; EC 7.6.2.3]
- 100181360: ATP-binding cassette sub-family D member 4 [K05678; EC 7.6.2.8]
- 100177584: pancreatic lipase-related protein 2 [K14073; EC 3.1.1.3]
- 100177659: pancreatic triacylglycerol lipase-like isoform X2 [K14073; EC 3.1.1.3]
- 100179755: solute carrier family 5 (sodium-dependent multivitamin transporter), member 6 [K14386]
- 100181333: solute carrier family 19 (thiamine transporter), member 2/3 [K14610]
- 100180869: solute carrier family 23 member 2-like [K14611]
- 100175978: proton-coupled folate transporter [K14613]
- 100181349: proton-coupled folate transporter-like [K14613]
- 100187000: proton-coupled folate transporter-like [K14613]
- 100181466: LMBR1 domain-containing protein 1 [K14617]
- 100181296: methylmalonic aciduria and homocystinuria type C protein homolog [K14618; EC 1.16.1.6, 2.5.1.151]
- 100185885: transcobalamin-2 [K14619]
- 100182011: riboflavin transporter 2 [K14620]
- 100178828: phospholipase B1, membrane-associated-like [K14621; EC 3.1.1.4, 3.1.1.5]
- 100182192: phospholipase B1, membrane-associated-like [K14621; EC 3.1.1.4, 3.1.1.5]
- 100178913: protein amnionless [K18259]

The pathway described above: Vitamin digestion and absorption - Ciona intestinalis (yellow sea squirt)
KEGG pathway cin04977
Class: Organismal Systems > Digestive system
